EMBL GEMs Roseomonas aerilata DSM 19363: NAD Metabolism
Organism: Roseomonas aerilata DSM 19363
4 reactions and 2 genes.
The model file names no subsystems; reactions are grouped by the subsystem or pathway that their identifiers have in BiGG, VMH, KEGG or MetaCyc, so a group may be only a fragment of its pathway.

1. Nicotinate-mononucleotide adenylyltransferase, EC 6.3.5.1
   ATP + Deamino-NAD+ + L-Glutamine + H2O → AMP + L-Glutamate + H+ + NAD+ + Diphosphate  (cytosol)
   Genes: WP_043832194.1 or WP_052401253.1

2. Nicotinamide ribonucleotide phosphohydrolase, EC 3.1.3.5
   H2O + NMN → Phosphate + N Ribosylnicotinamide C11H15N2O5  (cytosol)

3. Nucleotide phosphatase, EC 2.4.2.1
   H+ + Nicotinate + Alpha-D-Ribose 1-phosphate → Phosphate + Nicotinate D-ribonucleoside  (cytosol)

4. Nicotinate D-ribonucleotide synthase (ATP), EC 2.7.1.173
   ATP + Nicotinate D-ribonucleoside → ADP + H+ + Nicotinate D-ribonucleotide  (cytosol)